NHLRC1
Organism: Homo sapiens

Predicted complexes listed under this subunit:
SATB1, NHLRC1, TRIM47, SATB2 [hu.MAP3]